NADH dehydrogenase in Luteithermobacter gelatinilyticus MEBiC09520

Genome GCF_005849285.1 (Alphaproteobacteria); 15 of 15 orthologous groups present.

- NuoB, NADH:ubiquinone oxidoreductase 20 kD subunit (chain B) or related Fe-S oxidoreductase (COG0377; EC 7.1.1.2): FE788_RS08090 (WP_210413824.1, 189 aa)
  a ubiquinone + NADH + 5 H(+)(in) = a ubiquinol + NAD(+) + 4 H(+)(out)
- NuoD, NADH:ubiquinone oxidoreductase 49 kD subunit (chain D) (COG0649; EC 7.1.1.2): FE788_RS08080 (WP_138380157.1, 392 aa)
  a ubiquinone + NADH + 5 H(+)(in) = a ubiquinol + NAD(+) + 4 H(+)(out)
- NuoK, NADH:ubiquinone oxidoreductase subunit 11 or 4L (chain K) (COG0713; EC 7.1.1.2): FE788_RS08045 (WP_138380150.1, 102 aa)
  a ubiquinone + NADH + 5 H(+)(in) = a ubiquinol + NAD(+) + 4 H(+)(out)
- NuoA, NADH:ubiquinone oxidoreductase subunit 3 (chain A) (COG0838; EC 7.1.1.2): FE788_RS08095 (WP_138380159.1, 121 aa)
  a ubiquinone + NADH + 5 H(+)(in) = a ubiquinol + NAD(+) + 4 H(+)(out)
- NuoJ, NADH:ubiquinone oxidoreductase subunit 6 (chain J) (COG0839; EC 7.1.1.2): FE788_RS08050 (WP_138380151.1, 203 aa)
  a ubiquinone + NADH + 5 H(+)(in) = a ubiquinol + NAD(+) + 4 H(+)(out)
- NuoC, NADH:ubiquinone oxidoreductase 27 kD subunit (chain C) (COG0852; EC 7.1.1.2): FE788_RS08085 (WP_210413823.1, 214 aa)
  a ubiquinone + NADH + 5 H(+)(in) = a ubiquinol + NAD(+) + 4 H(+)(out)
- NuoH, NADH:ubiquinone oxidoreductase subunit 1 (chain H) (COG1005; EC 7.1.1.2): FE788_RS08060 (WP_138380153.1, 350 aa)
  a ubiquinone + NADH + 5 H(+)(in) = a ubiquinol + NAD(+) + 4 H(+)(out)
- NuoN, NADH:ubiquinone oxidoreductase subunit 2 (chain N) (COG1007; EC 7.1.1.2): FE788_RS08030 (WP_138380147.1, 489 aa)
  a ubiquinone + NADH + 5 H(+)(in) = a ubiquinol + NAD(+) + 4 H(+)(out)
- NuoM, NADH:ubiquinone oxidoreductase subunit 4 (chain M) (COG1008; EC 7.1.1.2): FE788_RS08035 (WP_138380148.1, 502 aa)
  a ubiquinone + NADH + 5 H(+)(in) = a ubiquinol + NAD(+) + 4 H(+)(out)
- NuoL, Membrane H+-translocase/NADH:ubiquinone oxidoreductase subunit 5 (chain L)/Multisubunit Na+/H+ antiporter, MnhA subunit (COG1009; EC 7.1.1.2): FE788_RS08040 (WP_138380149.1, 641 aa)
  a ubiquinone + NADH + 5 H(+)(in) = a ubiquinol + NAD(+) + 4 H(+)(out)
- NuoG, NADH dehydrogenase/NADH:ubiquinone oxidoreductase 75 kD subunit (chain G) (COG1034; EC 7.1.1.2): FE788_RS08065 (WP_138380154.1, 686 aa)
  a ubiquinone + NADH + 5 H(+)(in) = a ubiquinol + NAD(+) + 4 H(+)(out)
- NuoI, Formate hydrogenlyase subunit 6/NADH:ubiquinone oxidoreductase 23 kD subunit (chain I) (COG1143; EC 7.1.1.2): FE788_RS08055 (WP_138380152.1, 162 aa)
  a ubiquinone + NADH + 5 H(+)(in) = a ubiquinol + NAD(+) + 4 H(+)(out)
- NuoF, NADH:ubiquinone oxidoreductase, NADH-binding 51 kD subunit (chain F) (COG1894; EC 7.1.1.2): FE788_RS08070 (WP_138380155.1, 425 aa), FE788_RS13305 (WP_138381098.1, 525 aa)
  a ubiquinone + NADH + 5 H(+)(in) = a ubiquinol + NAD(+) + 4 H(+)(out)
- NuoE, NADH:ubiquinone oxidoreductase 24 kD subunit (chain E) (COG1905; EC 7.1.1.2): FE788_RS08075 (WP_138380156.1, 211 aa), FE788_RS13310 (WP_138381099.1, 161 aa)
  a ubiquinone + NADH + 5 H(+)(in) = a ubiquinol + NAD(+) + 4 H(+)(out)
- NDUFA12, NADH:ubiquinone oxidoreductase NDUFA12 subunit (Leigh syndrome) (COG3761): FE788_RS07035 (WP_138379963.1, 127 aa)
